One subsystem of Path2Models BMID000000141615, a genome-scale metabolic model of Treponema paraluiscuniculi (strain Cuniculi A): 1 reaction and 1 gene.
The model assigns no subsystems; reactions are grouped by the KEGG pathway of their KEGG reaction, so a group may be only a fragment of its pathway. Arrows are two-way because the pipeline did not curate directions.

- Dimethylallyl diphosphate + polynucleotide <=> diphosphate(3-) + tRNA containing 6-isopentenyladenosine in the intracellular. delta2-isopentenyl-diphosphate:tRNA isopentenyltransferase (EC 2.5.1.75, 2.5.1.8), encoded by TPCCA_0637. KEGG R01122.

Subsystem: Zeatin biosynthesis